One subsystem of AGORA2 Bacillus massiliosenegalensis JC6, a genome-scale metabolic model of Bacillus massiliosenegalensis JC6, version 2.01: 10 reactions and 12 genes.

1. glutamate-1-semialdehyde aminotransferase, EC 5.4.3.8
   L-Glutamate 1-semialdehyde ⇌ 5-Amino-4-oxopentanoate  (cytosol)
   Genes: BMSHG_RS12040 or BMSHG_RS13415

2. Porphobilinogen Synthase, EC 4.2.1.24
   2 5-Amino-4-oxopentanoate → 2 H2O + H+ + Porphobilinogen  (cytosol)
   Genes: BMSHG_RS12045

3. Hydroxymethylbilane Synthase, EC 2.5.1.61, 4.3.1.8
   H2O + 4 Porphobilinogen → Hydroxymethylbilane + 4 Ammonium  (cytosol)
   Genes: BMSHG_RS12055

4. Uroporphyrinogen-Iii Synthase, EC 4.2.1.75
   Hydroxymethylbilane → H2O + Uroporphyrinogen III  (cytosol)
   Genes: BMSHG_RS12050

5. Uroporphyrinogen Decarboxylase (Uroporphyrinogen Iii), EC 4.1.1.37
   4 H+ + Uroporphyrinogen III → 4 CO2 + Coproporphyrinogen III  (cytosol)
   Genes: BMSHG_RS04930

6. Coproporphyrinogen Oxidase (O2 Required), EC 1.3.3.3
   Coproporphyrinogen III + 2 H+ + O2 → 2 CO2 + 2 H2O + Protoporphyrinogen IX  (cytosol)
   Genes: BMSHG_RS11365

7. protoporphyrin hydrolase, EC 1.3.3.4
   3 O2 + 2 Protoporphyrinogen IX → 6 H2O + 2 Protoporphyrin  (cytosol)
   Genes: BMSHG_RS04920 or BMSHG_RS00395

8. Ferrochelatase, Cytosol
   Fe2+ + Protoporphyrin → 2 H+ + Protoheme  (cytosol)
   Genes: BMSHG_RS04925

9. Heme O synthase, EC 2.5.1.-
   Farnesyl diphosphate + H2O + Protoheme → Heme O + Diphosphate  (cytosol)
   Genes: BMSHG_RS02875 or BMSHG_RS01035

10. uroporphyrinogen decarboxylase (uroporphyrinogen I), EC 4.1.1.37
   UroporphyrinogenI + 4 H+ → 4 CO2 + Coproporphyrinogen I  (cytosol)
   Genes: BMSHG_RS04930

Genes: BMSHG_RS11365, BMSHG_RS04925, BMSHG_RS12040, BMSHG_RS13415, BMSHG_RS02875, BMSHG_RS01035, BMSHG_RS12055, BMSHG_RS12045, BMSHG_RS04920, BMSHG_RS00395, BMSHG_RS12050, BMSHG_RS04930

Subsystem: Heme synthesis